NAD(+) biosynthesis in Hymenobacter qilianensis

Class: Cofactor biosynthesis. Proteins placed by automatic annotation (unreviewed entries).

Sub-pathway: nicotinate D-ribonucleotide from nicotinate
Step 1 of 1: nicotinate phosphoribosyltransferase (EC 6.3.4.21). Genes: H9L05_09130 (A0A7H0GZG5)
  5-phospho-alpha-D-ribose 1-diphosphate + nicotinate + ATP + H2O = nicotinate beta-D-ribonucleotide + ADP + phosphate + diphosphate [RHEA:36163]

Sub-pathway: quinolinate from L-kynurenine
Step 1 of 3: kynurenine 3-monooxygenase (EC 1.14.13.9). Genes: kmo (H9L05_07890, A0A7H0GYW9)
  L-kynurenine + NADPH + O2 + H(+) = 3-hydroxy-L-kynurenine + NADP(+) + H2O [RHEA:20545]
Step 3 of 3: 3-hydroxyanthranilate 3,4-dioxygenase (EC 1.13.11.6). Genes: nbaC (H9L05_07870, A0A7H0GYW6)
  3-hydroxyanthranilate + O2 = (2Z,4Z)-2-amino-3-carboxymuconate 6-semialdehyde [RHEA:17953]

Sub-pathway: nicotinate D-ribonucleotide from quinolinate
Step 1 of 1: nicotinate-nucleotide diphosphorylase (carboxylating) (EC 2.4.2.19). Genes: nadC (H9L05_06450, A0A7H0GY99)
  nicotinate beta-D-ribonucleotide + CO2 + diphosphate = quinolinate + 5-phospho-alpha-D-ribose 1-diphosphate + 2 H(+) [RHEA:12733]

Sub-pathway: deamido-NAD(+) from nicotinate D-ribonucleotide
Step 1 of 1: nicotinate-nucleotide adenylyltransferase (EC 2.7.7.18). Genes: nadD (H9L05_10155, A0A7H0H0K9)
  nicotinate beta-D-ribonucleotide + ATP + H(+) = deamido-NAD(+) + diphosphate [RHEA:22860]
